MapMan bin: Solute transport > carrier-mediated transport > APC superfamily > SulP family
Species: Carpinus fangiana
Database: MapMan bin assignment (PLAZA 5.0)
Identifier: 24.2.3.1
Parent bin: Solute transport > carrier-mediated transport > APC superfamily
Child terms with annotated genes: Solute transport > carrier-mediated transport > APC superfamily > SulP family > sulfate transporter (SULTR) (13); Solute transport > carrier-mediated transport > APC superfamily > SulP family > molybdate transporter (MOT) (5)

Solute transport > carrier-mediated transport > APC superfamily > SulP family > sulfate transporter (SULTR) (13):
- Cfa001541
- Cfa002060
- Cfa002699
- Cfa002702
- Cfa003279
- Cfa005630
- Cfa005631
- Cfa006182
- Cfa008621
- Cfa015925
- Cfa015926
- Cfa022021
- Cfa027364

Solute transport > carrier-mediated transport > APC superfamily > SulP family > molybdate transporter (MOT) (5):
- Cfa000404
- Cfa002033
- Cfa009401
- Cfa013222
- Cfa025706
